Organism: Pontimicrobium aquaticum. Proteins placed by automatic annotation (unreviewed entries).

Sub-pathway: thiamine diphosphate from thiamine phosphate
Step 1 of 1: thiamine-phosphate kinase (EC 2.7.4.16). Genes: thiL (E5167_02070, A0A4U0F0Y5)
  thiamine phosphate + ATP = thiamine diphosphate + ADP [RHEA:15913]

Pathway: thiamine diphosphate biosynthesis (cofactor biosynthesis) in Pontimicrobium aquaticum.
